Organism: Aquilegia oxysepala
Source: MapMan bin assignment (PLAZA 5.0)

Genes assigned to this bin (1):
- Aqoxy6G00921

MapMan bin: Phytohormone action > gibberellin > biosynthesis > ent-kaurenoic acid oxidase
Identifier: 11.6.1.4
Parent bin: Phytohormone action > gibberellin > biosynthesis
